Adenylate cyclase activating pathway

Organism: Drosophila melanogaster
Source: Reactome R-DME-170660; GO: adenylate cyclase-activating G protein-coupled receptor signaling pathway (GO:0007189)

Inferred computationally, by protein orthology, from the curated human pathway; names of forms and residue numbers follow that pathway's proteins.

Evidence (PubMed): 14993377

Part of: G-protein mediated events

Steps in order:

Step 1: Galpha-olf:GTP binds to adenylate cyclase and activates it
Equation: G alpha-olf:GTP + Adenylate cyclase (Mg2+ cofactor) => G alpha-olf:GTP:Adenylate cyclase (active) complex
Location: plasma membrane
Catalysed by: Adenylate cyclase (Mg2+ cofactor), adenylate cyclase binding
Where:
  G alpha-olf:GTP = complex of GNAL (Galphas), GTP
  Adenylate cyclase (Mg2+ cofactor) = complex of Adenylate cyclase, 2 Mg2+
  Adenylate cyclase = any of ADCY2 (Ac76E), ADCY3 (Ac3), ADCY4 (Ac76E), Homologues of ADCY6, ADCY7 (Ac76E), Ac13E, ADCY1 (rut), ADCY5 (CG43373), ADCY8 (Ac78C)
  Homologues of ADCY6 = any of ADCY6 (CG43373), ADCY6 (CG32305), ADCY6 (ACXE), ACXA, ACXB, ACXC, ADCY6 (CG32301), ACXD
  G alpha-olf:GTP:Adenylate cyclase (active) complex = complex of Adenylate cyclase (Mg2+ cofactor), G alpha-olf:GTP
Evidence (PubMed): 11832410, 8243272
Leads to: step 2

Step 2: Adenylate cyclase converts ATP into cyclic AMP
Equation: ATP => cAMP + PPi
Location: cytosol
Catalysed by: G alpha-olf:GTP:Adenylate cyclase (active) complex [plasma membrane], adenylate cyclase activity (active unit: Adenylate cyclase (Mg2+ cofactor)) (EC 4.6.1.1)
Where:
  cAMP = 3',5'-cyclic AMP(1-)
Evidence (PubMed): 8663304
Leads to: step 3
Leads on, in another pathway, to: PDE4A,C,D hydrolyse cAMP (in DARPP-32 events); cAMP hydrolysis by PDE4B (in DARPP-32 events)

Step 3: Adenylaye cyclase increases the GTPase activity of G alpha-olf
Equation: G alpha-olf:GTP:Adenylate cyclase (active) complex [plasma membrane] => G alpha-olf:GDP:Adenylate cyclase (active) complex [plasma membrane] + Pi [cytosol]
Catalysed by: G alpha-olf:GTP:Adenylate cyclase (active) complex [plasma membrane], GTPase activity (active unit: G alpha-olf:GTP) (EC 3.6.5.-)
Where:
  G alpha-olf:GDP:Adenylate cyclase (active) complex = complex of G alpha-olf:GDP complex, Adenylate cyclase (Mg2+ cofactor)
  G alpha-olf:GDP complex = complex of GNAL (Galphas), GDP
Evidence (PubMed): 7937899
Leads to: step 4

Step 4: The G alpha-olf:GDP:Adenylate cyclase complex dissociates
Equation: G alpha-olf:GDP:Adenylate cyclase (active) complex => G alpha-olf:GDP complex + Adenylate cyclase (Mg2+ cofactor)
Location: plasma membrane
Evidence (PubMed): 7937899

Genes (14): ACXA, ACXB, ACXC, ACXD, ACXE, Ac13E, Ac3, Ac76E, Ac78C, CG32301, CG32305, CG43373, Galphas, rut